Organism: Homo sapiens

Components:
- SH2D1B (SH2 domain-containing protein 1B, UniProt O14796)
- SIRPA (Tyrosine-protein phosphatase non-receptor type substrate 1, UniProt P78324)
- ROR1 (Inactive tyrosine-protein kinase transmembrane receptor ROR1, UniProt Q01973)
- SIRPB1 (Signal-regulatory protein beta-1 isoform 3, UniProt Q5TFQ8)

hu.MAP: huMAP3_13142.1
Evidence: machine learning method evidence used in automatic assertion (ECO:0008004)

Complex: Predicted complex ROR1-SH2D1B-SIRPA-SIRPB1
Complex Portal accession: CPX-15488